KBase model GCF_001597285.1: Porphyrin and chlorophyll metabolism
Organism: Aquipseudomonas alcaligenes
38 reactions and 29 genes.
The model file names no subsystems; reactions are grouped by the subsystem or pathway that their identifiers have in BiGG, VMH, KEGG or MetaCyc, so a group may be only a fragment of its pathway.

reaction | equation | compartment | EC | gene rule | PMID
Uroporphyrinogen I carboxy-lyase | 4 H+ + UroporphyrinogenI <-> 4 CO2 + CoproporphyrinogenI | cytosol | 4.1.1.37 | hemE [A0T30_RS04415] | -
S-Adenosyl-L-methionine:precorrin-4 C20-methyltransferase | S-Adenosyl-L-methionine + Precorrin 2 <-> S-Adenosyl-homocysteine + H+ + Precorrin 3A | cytosol | 2.1.1.130 | A0T30_RS08820 | -
Precorrin 5 <=> Precorrin 6X | H2O + S-Adenosyl-L-methionine + Precorrin 5 <-> S-Adenosyl-homocysteine + Acetate + 2 H+ + Precorrin 6A | cytosol | 2.1.1.152 | cobF [A0T30_RS08895] | -
cobalt-precorrin-4 methyltransferase | S-Adenosyl-L-methionine + Cobalt-precorrin 4 <-> S-Adenosyl-homocysteine + H+ + Cobalt-precorrin 5 | cytosol | 2.1.1.133 | cobM [A0T30_RS08930] | -
S-adenosyl-L-methionine:precorrin-4 C11 methyltransferase | S-Adenosyl-L-methionine + Precorrin 4 <-> S-Adenosyl-homocysteine + H+ + Precorrin 5 | cytosol | 2.1.1.133 | cobM [A0T30_RS08930] | -
S-Adenosyl-L-methionine:precorrin-3B C17-methyltransferase | S-Adenosyl-L-methionine + Precorrin 3B <-> S-Adenosyl-homocysteine + 2 H+ + Precorrin 4 | cytosol | 2.1.1.131 | A0T30_RS08925 and cobJ [A0T30_RS08825] | -
precorrin-3B C17-methyltransferase | S-Adenosyl-L-methionine + Cobalt-precorrin 3 <-> S-Adenosyl-homocysteine + Cobalt-precorrin 4 | cytosol | 2.1.1.131 | A0T30_RS08925 and cobJ [A0T30_RS08825] | -
cobalt-precorrin 5A acylhydrolase | H2O + Cobalt-precorrin 5 <-> Acetaldehyde + Cobalt-precorrin 5B | cytosol | 3.7.1.12 | A0T30_RS08925 | -
5-aminolevulinate hydro-lyase (adding 5-aminolevulinate and cyclizing; porphobilinogen-forming) | 2 5-Aminolevulinate -> 2 H2O + H+ + Porphobilinogen | cytosol | 4.2.1.24 | hemB [A0T30_RS00645] | -
porphobilinogen:(4-[2-carboxyethyl]-3-[carboxymethyl]pyrrol-2-yl)methyltransferase (hydrolysing) | H2O + 4 Porphobilinogen -> 4 NH3 + Hydroxymethylbilane | cytosol | 2.5.1.61, 4.3.1.8 | hemC [A0T30_RS00730] | -
Hydroxymethylbilane hydro-lyase(cyclizing) | Hydroxymethylbilane <-> H2O + UroporphyrinogenIII | cytosol | 4.2.1.75 | A0T30_RS00725 | -
Uroporphyrinogen-III carboxy-lyase | 4 H+ + UroporphyrinogenIII <-> 4 CO2 + CoproporphyrinogenIII | cytosol | 4.1.1.37 | hemE [A0T30_RS04415] | -
coproporphyrinogen-III:S-adenosyl-L-methionine oxidoreductase(decarboxylating) | 2 S-Adenosyl-L-methionine + CoproporphyrinogenIII <-> 2 CO2 + 2 L-Methionine + ProtoporphyrinogenIX + 2 5'-Deoxyadenosine | cytosol | 1.3.98.3, 1.3.99.22 | hemN [A0T30_RS11730] | -
Coproporphyrinogen:oxygen oxidoreductase(decarboxylating) | O2 + 2 H+ + CoproporphyrinogenIII <-> 2 H2O + 2 CO2 + ProtoporphyrinogenIX | cytosol | 1.3.3.3 | hemF [A0T30_RS02140] | -
Protoporphyrinogen-IX:oxygen oxidoreductase | 3 O2 + 2 ProtoporphyrinogenIX -> 6 H2O + 2 Protoporphyrin | cytosol | 1.3.3.4 | - | -
protoheme ferro-lyase (protoporphyrin-forming) | Protoporphyrin + Fe2+ <-> Heme + 2 H+ | cytosol | 4.99.1.1 | hemH [A0T30_RS17340] | -
protoheme IX farnesyltransferase | H2O + Heme + Farnesyldiphosphate <-> PPi + H+ + hemeO | cytosol | 2.5.1.- | cyoE [A0T30_RS02345] | -
L-threonine-O-3-phosphate carboxy-lyase | H+ + L-Threonine phosphate -> CO2 + (R)-1-Aminopropan-2-yl phosphate | cytosol | 4.1.1.81 | cobD [A0T30_RS08985] | -
adenosylcobyric acid:(R)-1-aminopropan-2-yl phosphate ligase | ATP + (R)-1-Aminopropan-2-yl phosphate + Adenosylcobyric acid <-> ADP + Phosphate + H+ + Adenosyl cobinamide phosphate | cytosol | 6.3.1.10 | cbiB [A0T30_RS08980] | -
Adenosyl cobinamide kinase | ATP + Adenosyl cobinamide <-> ADP + H+ + Adenosyl cobinamide phosphate | cytosol | 2.7.1.156 | cobU [A0T30_RS08995] | -
Adenosyl cobinamide phosphate guanyltransferase | GTP + Adenosyl cobinamide phosphate <-> PPi + H+ + Adenosylcobinamide-GDP | cytosol | 2.7.7.62 | cobU [A0T30_RS08995] | -
Adenosylcobalamin 5'-phosphate synthase | alpha-Ribazole + Adenosylcobinamide-GDP <-> H+ + GMP + Calomide | cytosol | 2.7.8.26 | A0T30_RS09010 | -
rxn04413 | GTP + Adenosyl cobinamide <-> GDP + H+ + Adenosyl cobinamide phosphate | cytosol | 2.7.1.156 | cobU [A0T30_RS08995] | -
(S)-4-Amino-5-oxopentanoate 4,5-aminomutase | 5-Aminolevulinate <-> L-Glutamate1-semialdehyde | cytosol | 5.4.3.8 | A0T30_RS19585 and hemL [A0T30_RS05230] | -
L-glutamate-semialdehyde: NADP+ oxidoreductase(L-glutamyl-tRNA(Glu)-forming) | NADPH + H+ + L-Glutamyl-tRNA-Glu <-> NADP + L-Glutamate1-semialdehyde + tRNA-Glu | cytosol | 1.2.1.70 | hemA [A0T30_RS06185] | -
L-Glutamate:tRNA(Glu) ligase (AMP-forming) | ATP + L-Glutamate + tRNA-Glu -> PPi + AMP + H+ + L-Glutamyl-tRNA-Glu | cytosol | 6.1.1.17, 6.1.1.24 | gltX [A0T30_RS09360] | -
precorrin-8X methylmutase | 2 H+ + Cobalt-precorrin 8 <-> Cobyrinate | cytosol | 5.4.1.2, 5.4.99.60 | A0T30_RS08815 | -
cob(II)yrinic acid-a,c-diamide:FMN oxidoreductase | FMNH2 + 2 Cob(II)yrinate diamide <-> FMN + 3 H+ + 2 Cob(I)yrinate diamide | cytosol | 1.16.8.1 | bluB [A0T30_RS08975] | -
ATP:cob(I)yrinic acid-a,c-diamide Cobeta-adenosyltransferase | ATP + H+ + Cob(I)yrinate diamide <-> Triphosphate + Adenosyl cobyrinate diamide | cytosol | 2.5.1.17 | cobO [A0T30_RS08965] | -
ATP:cobinamide Cobeta-adenosyltransferase | ATP + H+ + Cobinamide <-> Triphosphate + Adenosyl cobinamide | cytosol | 2.5.1.17 | cobO [A0T30_RS08965] | -
adenosylcobyric acid:(R)-1-aminopropan-2-ol ligase (ADP-forming) | ATP + 1-Aminopropan-2-ol + Adenosylcobyric acid <-> ADP + Phosphate + H+ + Adenosyl cobinamide | cytosol | 6.3.1.10 | cbiB [A0T30_RS08980] | -
adenosylcobyric acid synthase (glutamine-hydrolysing) | 4 H2O + 4 ATP + 4 L-Glutamine + Adenosyl cobyrinate diamide <-> 4 ADP + 4 Phosphate + 4 L-Glutamate + 4 H+ + Adenosylcobyric acid | cytosol | 6.3.5.10 | A0T30_RS08990 | -
Nicotinate-nucleotide:dimethylbenzimidazole phospho-D-ribosyltransferase | Nicotinate ribonucleotide + Dimethylbenzimidazole <-> H+ + Niacin + alpha-Ribazole 5'-phosphate | cytosol | 2.4.2.21 | cobT [A0T30_RS09000] | -
alpha-ribazole 5-phosphate phosphatase | H2O + alpha-Ribazole 5'-phosphate -> Phosphate + alpha-Ribazole | cytosol | 3.1.3.73 | cobC [A0T30_RS09005] | -
S-Adenosyl-L-methionine:uroporphyrin-III C-methyltransferase | 2 H+ + Siroheme <-> Sirohydrochlorin + Fe2+ | cytosol | 4.99.1.4 | cysG [A0T30_RS13155] | -
Fe(II):oxygen oxidoreductase | O2 + 4 H+ + 4 Fe2+ <-> 2 H2O + 4 fe3 | cytosol | 1.16.3.1 | A0T30_RS16260 | -
Precorrin 8X 11,12-methylmutase | 3 H+ + Precorrin 8 <-> Hydrogenobyrinate | cytosol | 5.4.1.2, 5.4.99.61 | A0T30_RS08815 | -
S-Adenosyl-L-methionine:uroporphyrin-III C-methyltransferase | NAD + Precorrin 2 -> NADH + 2 H+ + Sirohydrochlorin | cytosol | 1.3.1.76 | - | -